Gut microbiome atlas model msp_1206: One carbon pool by folate
Organism: unclassified Clostridiales 2 (metagenomic species pangenome msp_1206)
12 reactions.
The model file names no subsystems; reactions are grouped by the subsystem or pathway that their identifiers have in BiGG, VMH, KEGG or MetaCyc, so a group may be only a fragment of its pathway.

- NADH + H+ + Dihydrofolate → NAD + Tetrahydrofolate in the cytosol. 5,6,7,8-Tetrahydrofolate:NAD+ oxidoreductase (EC 1.5.1.3), no gene assigned.
- ATP + Formate + Tetrahydrofolate → ADP + Phosphate + 10-Formyltetrahydrofolate in the cytosol. Formate:tetrahydrofolate ligase (ADP-forming) (EC 3.5.4.9, 6.3.4.3), no gene assigned.
- H2O + 5-10-Methenyltetrahydrofolate ⇌ H+ + 10-Formyltetrahydrofolate in the cytosol. 5,10-Methenyltetrahydrofolate 5-hydrolase(decyclizing) (EC 3.5.4.9, 6.3.4.3), no gene assigned.
- 10-Formyltetrahydrofolate + L-Methionyl-tRNA → H+ + Tetrahydrofolate + N-Formylmethionyl-tRNA in the cytosol. 10-Formyltetrahydrofolate:L-methionyl-tRNA N-formyltransferase (EC 2.1.2.9), no gene assigned.
- 2 NADP + Tetrahydrofolate → 2 NADPH + 2 H+ + Folate in the cytosol. dihydrofolate reductase (EC 1.5.1.3), no gene assigned.
- 2 NAD + Tetrahydrofolate ⇌ 2 NADH + 2 H+ + Folate in the cytosol. 5,6,7,8-Tetrahydrofolate:NAD+ oxidoreductase (EC 1.5.1.3), no gene assigned.
- NADPH + H+ + Dihydrofolate → NADP + Tetrahydrofolate in the cytosol. 5,6,7,8-Tetrahydrofolate:NADP+ oxidoreductase (EC 1.5.1.3), no gene assigned.
- NADP + 5-10-Methylenetetrahydrofolate ⇌ NADPH + 5-10-Methenyltetrahydrofolate in the cytosol. 5,10-methylenetetrahydrofolate:NADP+ oxidoreductase (EC 1.5.1.5), no gene assigned.
- H2O + 5-10-Methenyltetrahydrofolate + GAR → 2 H+ + Tetrahydrofolate + N-Formyl-GAR in the cytosol. rxn03005 (EC 2.1.2.2), no gene assigned.
- NAD + Dihydrofolate → NADH + H+ + Folate in the cytosol. Dihydrofolate:NAD+ oxidoreductase (EC 1.5.1.3), no gene assigned.
- NADP + Dihydrofolate → NADPH + H+ + Folate in the cytosol. Dihydrofolate:NADP+ oxidoreductase (EC 1.5.1.3), no gene assigned.
- NADH + H+ + 5-10-Methylenetetrahydrofolate → NAD + 5-Methyltetrahydrofolate in the cytosol. 5-methyltetrahydrofolate:NAD+ oxidoreductase (EC 1.5.1.20), no gene assigned.